Clusters of the STRING functional association network
Organism: Alcaligenes faecalis
Each line gives the genes, then the name.

ALO37068.1, ALO37069.1, ALO37070.1, ALO37071.1, ehuB, ehuC, ehuD, ehuA, ALO37710.1, ALO37711.1, hisM, glnQ, glnP, glnH, ALO38372.1, ALO38373.1, ALO38374.1, ALO38375.1, ALO38479.1, ALO38489.1, ALO38490.1, ALO38491.1, ALO40347.1, ALO38606.1, ALO39198.1, ALO39199.1, ALO39200.1, ALO39201.1, ALO39952.1, ALO39953.1, ALO39954.1, artP -> Amino acid ABC transporter, permease protein, 3-TM domain, and Bacterial periplasmic substrate-binding proteins
ALO37068.1, ALO37069.1, ALO37070.1, ALO37071.1, ALO37710.1, ALO37711.1, hisM, glnQ, glnP, glnH, ALO38372.1, ALO38373.1, ALO38374.1, ALO38375.1, ALO38489.1, ALO38490.1, ALO38491.1, ALO40347.1, ALO38606.1, ALO39952.1, ALO39953.1, ALO39954.1, artP -> Amino acid ABC transporter, permease protein, 3-TM domain, and ABC-type amino acid transport system, ATPase component, HisP-type
ALO37068.1, ALO37069.1, ALO37070.1, ALO37071.1, glnQ, glnP, glnH, ALO38372.1, ALO38373.1, ALO38374.1, ALO38375.1, ALO39952.1, ALO39953.1, ALO39954.1, artP -> ABC transporter membrane protein permease protein ArtM/GltK/GlnP/TcyL/YhdX-like, and ABC-type amino acid transport system, ATPase component, HisP-type
glnQ, glnP, glnH, ALO38372.1, ALO38373.1, ALO38374.1, ALO38375.1 -> Ionotropic glutamate receptor, C-terminal, and ABC transporter membrane protein permease protein ArtM/GltK/GlnP/TcyL/YhdX-like
ALO37710.1, ALO37711.1, hisM, ALO38489.1, ALO38490.1, ALO38491.1, ALO40347.1, ALO38606.1 -> Amino acid ABC transporter, permease protein, 3-TM domain, and ABC-type amino acid transport system, ATPase component, HisP-type
ALO38479.1, ALO39198.1, ALO39199.1, ALO39200.1, ALO39201.1 -> Bacterial periplasmic substrate-binding proteins, and ABC transporter membrane protein permease protein ArtM/GltK/GlnP/TcyL/YhdX-like
ALO37155.1, ALO37156.1, ALO37157.1, ALO37158.1, ALO37778.1, ALO37779.1, ALO37780.1, ALO37781.1, ALO38596.1, ALO38597.1, ALO38598.1, ALO38599.1, ALO38600.1, ALO40024.1, ALO40025.1, ALO40026.1, ALO40027.1, ALO40028.1, ALO40029.1, ALO40030.1, ALO40031.1, ALO40032.1, ALO40033.1 -> Mixed, incl. Oligopeptide/dipeptide ABC transporter, C-terminal, and Solute-binding protein family 5
ALO37155.1, ALO37156.1, ALO37157.1, ALO37158.1, ALO38596.1, ALO38597.1, ALO38598.1, ALO38599.1, ALO38600.1, ALO40027.1, ALO40028.1, ALO40029.1, ALO40030.1 -> Mixed, incl. Oligopeptide/dipeptide ABC transporter, C-terminal, and Peptide/nickel binding protein, MppA-type
ALO38596.1, ALO38597.1, ALO38598.1, ALO38599.1, ALO38600.1 -> Oligopeptide/dipeptide ABC transporter, C-terminal, and Peptide/nickel binding protein, MppA-type
ALO40024.1, ALO40025.1, ALO40026.1, ALO40031.1, ALO40032.1, ALO40033.1 -> Mixed, incl. Peptidase M20, dimerisation domain, and Amidase activity
ALO36934.1, ALO36935.1, ALO36936.1, tadA, ALO36938.1, ALO36939.1 -> Mixed, incl. Adenosine to inosine editing, and ABC-2 type transporter
ALO37083.1, ALO40223.1, phnX, ALO37085.1, ALO37086.1, ALO37674.1, ALO37675.1, potA, ALO37677.1, ALO37799.1, ALO40284.1, ALO37800.1, ALO37900.1, ALO37901.1, modB, modA, ALO38017.1, moaC, moaD, ALO38077.1, moaB, ALO38079.1, mobA, moaA, ALO38081.1, ALO38248.1, ALO38249.1, ALO38250.1, ALO38251.1, modA-2, modB-2, ALO38642.1, ALO38643.1, ALO40369.1, ALO39485.1, ALO39486.1, ALO39487.1, ALO39726.1, ALO39727.1, ALO39728.1, ALO40467.1, UZ73_RS17680, ALO39934.1, ALO40493.1, ALO40101.1, ALO40102.1, ALO40103.1, ugpC, ugpE, ugpA, ALO40112.1 -> Mixed, incl. ABC-type transporter activity, and Prosthetic group metabolic process
ALO37083.1, ALO40223.1, phnX, ALO37085.1, ALO37086.1, ALO37674.1, ALO37675.1, potA, ALO37677.1, ALO37799.1, ALO40284.1, ALO37800.1, ALO38248.1, ALO38249.1, ALO38250.1, ALO38251.1, ALO38642.1, ALO38643.1, ALO40369.1, ALO39485.1, ALO39486.1, ALO39487.1, ALO39726.1, ALO39727.1, ALO39728.1, ALO40467.1, UZ73_RS17680, ALO39934.1, ALO40493.1, ALO40101.1, ALO40102.1, ALO40103.1, ugpC, ugpE, ugpA, ALO40112.1 -> Mixed, incl. Molybdate/tungstate binding, C-terminal, and Bacterial extracellular solute-binding protein
ALO37083.1, ALO40223.1, phnX, ALO37085.1, ALO37086.1, ALO37674.1, ALO37675.1, potA, ALO37677.1, ALO37799.1, ALO40284.1, ALO37800.1, ALO38642.1, ALO38643.1, ALO40369.1, ALO39485.1, ALO39486.1, ALO39487.1, ALO39726.1, ALO39727.1, ALO39728.1, ALO40467.1, UZ73_RS17680, ALO39934.1, ALO40493.1, ALO40101.1, ALO40102.1, ALO40103.1 -> Mixed, incl. Bacterial extracellular solute-binding protein, and Molybdate/tungstate binding, C-terminal
ALO37083.1, ALO40223.1, phnX, ALO37085.1, ALO37086.1, ALO37799.1, ALO40284.1, ALO37800.1, ALO38642.1, ALO38643.1, ALO40369.1, ALO39485.1, ALO39486.1, ALO39487.1, UZ73_RS17680, ALO39934.1, ALO40493.1, ALO40101.1, ALO40102.1, ALO40103.1 -> Mixed, incl. Bacterial extracellular solute-binding protein, and Molybdate/tungstate binding, C-terminal
ALO38642.1, ALO38643.1, ALO40369.1, ALO39485.1, ALO39486.1, ALO39487.1, UZ73_RS17680, ALO39934.1, ALO40493.1, ALO40101.1, ALO40102.1, ALO40103.1 -> Mixed, incl. Bacterial extracellular solute-binding protein, and Molybdate/tungstate binding, C-terminal
UZ73_RS17680, ALO39934.1, ALO40493.1, ALO40101.1, ALO40102.1, ALO40103.1 -> Mixed, incl. Bacterial extracellular solute-binding protein, and Molybdate/tungstate binding, C-terminal
ALO37083.1, ALO40223.1, phnX, ALO37085.1, ALO37086.1 -> Mixed, incl. Phosphonoacetaldehyde hydrolase, and Thiamine transport
ALO37674.1, ALO37675.1, potA, ALO37677.1, ALO39726.1, ALO39727.1, ALO39728.1, ALO40467.1 -> Mixed, incl. TOBE domain, and Bacterial extracellular solute-binding protein
ALO38248.1, ALO38249.1, ALO38250.1, ALO38251.1, ugpC, ugpE, ugpA, ALO40112.1 -> glycerol-3-phosphate transmembrane transporter activity, and ABC-type carbohydrate transporter activity
ALO37900.1, ALO37901.1, modB, modA, ALO38017.1, moaC, moaD, ALO38077.1, moaB, ALO38079.1, mobA, moaA, ALO38081.1, modA-2, modB-2 -> Molybdate ion transport, and Molybdenum cofactor biosynthesis
moaC, moaD, ALO38077.1, moaB, ALO38079.1, mobA, moaA, ALO38081.1 -> Molybdenum cofactor biosynthesis, and PBP domain
ALO37900.1, ALO37901.1, modB, modA, modA-2, modB-2 -> Molybdate ion transport
phoU, pstB, pstA, pstC, pstS, ppk1, ALO37876.1, phnD, phnC, phnE, ALO39289.1, phnX-2, ALO39428.1, pap -> Mixed, incl. Phosphate ion transport, and Organic phosphonate transport
phoU, pstB, pstA, pstC, pstS -> Phosphate transport
phnD, phnC, phnE, ALO39289.1, phnX-2 -> Organic phosphonate transport, and Phosphonoacetaldehyde hydrolase
hflC, hflK, hflX, hfq, ALO40286.1, ftsH, miaA -> Mixed, incl. Band 7 domain, and ATP-dependent peptidase activity
ALO36931.1, ALO37159.1, ALO37336.1, ALO37337.1, ALO37338.1, ALO37442.1, ALO37506.1, ALO37993.1, ALO38731.1, ALO38732.1, ALO38733.1, hutC, hutU, hutH, ALO40387.1, hutI, ALO38849.1, ALO38894.1, ALO38895.1, ALO38896.1, ALO38897.1, hutG, ALO38899.1 -> Mixed, incl. Amidohydrolase 3, and ABC-type glycine betaine transport system, substrate-binding domain
ALO37442.1, hutC, hutU, hutH, ALO40387.1, hutI, ALO38849.1, ALO38894.1, ALO38895.1, ALO38896.1, ALO38897.1, hutG, ALO38899.1 -> Mixed, incl. Amidohydrolase 3, and Histidine metabolism
hutC, hutU, hutH, ALO40387.1, hutI, ALO38849.1, hutG -> Mixed, incl. Histidine metabolism, and The UbiC transcription regulator-associated (UTRA) domain is a conserved ligand-binding domain that has a similar fold to PUBMED:12757941. It is believed to modulate activity of bacterial transcription factors in response to binding small molecules.
ALO37442.1, ALO38894.1, ALO38895.1, ALO38896.1, ALO38897.1, ALO38899.1 -> Mixed, incl. Amidohydrolase 3, and Beta-lactamase, class-A
ALO36931.1, ALO37159.1, ALO37336.1, ALO37337.1, ALO37338.1, ALO37506.1, ALO37993.1, ALO38731.1, ALO38732.1, ALO38733.1 -> Mixed, incl. ABC-type glycine betaine transport system, substrate-binding domain, and Glycine betaine transport
ALO37336.1, ALO37337.1, ALO37338.1, ALO38732.1, ALO38733.1 -> ABC-type glycine betaine transport system, substrate-binding domain, and Glycine betaine transport
ALO36908.1, ALO36909.1, ALO36910.1, ALO36911.1, rlmJ, ALO37634.1, ALO40268.1, ALO40269.1, ALO39242.1, ALO39243.1, ALO39244.1 -> Mixed, incl. AzlC protein, and Branched-chain amino acid transport, AzlD
ALO36908.1, ALO36909.1, ALO36910.1, ALO36911.1, rlmJ -> Mixed, incl. AzlC protein, and SurA N-terminal domain
ALO37093.1, ALO37101.1, ALO37454.1, ALO37760.1, ALO37761.1, ALO37782.1, ALO37783.1, ALO37784.1, ALO37786.1, ALO37787.1, ALO37788.1, ALO37789.1, ALO37790.1, ALO40292.1, ALO37907.1, ALO37908.1, ALO37909.1, ALO40297.1, ALO37994.1, ALO38039.1, ALO38040.1, ALO38041.1, ALO38217.1, ALO38284.1, ALO38325.1, ALO38500.1, ALO38501.1, bfr, ALO38535.1, ALO38808.1, ALO38884.1, ALO38885.1, ALO38886.1, ALO38887.1, ALO38888.1, ALO38889.1, ALO38890.1, ALO39036.1, ALO39213.1, ALO39340.1, ALO39341.1, otsB, ALO39343.1, ALO39344.1, ALO40431.1, ALO39345.1, ALO39346.1, ALO39405.1, ALO39406.1, ALO39596.1, bfr-2, ALO39791.1, ALO39945.1, ALO40002.1, ALO40508.1 -> Mostly uncharacterized, incl. Ferritin-like, and BON domain
ALO37093.1, ALO37101.1, ALO37454.1, ALO37760.1, ALO37761.1, ALO40292.1, ALO37907.1, ALO37908.1, ALO37909.1, ALO40297.1, ALO37994.1, ALO38039.1, ALO38040.1, ALO38041.1, ALO38217.1, ALO38284.1, ALO38325.1, ALO38500.1, ALO38501.1, bfr, ALO38535.1, ALO38808.1, ALO38884.1, ALO38885.1, ALO38886.1, ALO38887.1, ALO38888.1, ALO38889.1, ALO38890.1, ALO39036.1, ALO39213.1, ALO39340.1, ALO39341.1, otsB, ALO39343.1, ALO39344.1, ALO40431.1, ALO39345.1, ALO39346.1, ALO39405.1, ALO39406.1, ALO39596.1, bfr-2, ALO39791.1, ALO39945.1, ALO40002.1, ALO40508.1 -> Mostly uncharacterized, incl. Ferritin-like, and BON domain
ALO37093.1, ALO37101.1, ALO37454.1, ALO37760.1, ALO37761.1, ALO37907.1, ALO37908.1, ALO37909.1, ALO37994.1, ALO38039.1, ALO38040.1, ALO38041.1, ALO38217.1, ALO38325.1, ALO38500.1, ALO38501.1, bfr, ALO38535.1, ALO38808.1, ALO38884.1, ALO38885.1, ALO38886.1, ALO38887.1, ALO38888.1, ALO38889.1, ALO38890.1, ALO39036.1, ALO39213.1, ALO39405.1, ALO39406.1, ALO39596.1, bfr-2, ALO39791.1, ALO39945.1, ALO40002.1, ALO40508.1 -> Mixed, incl. Cellular iron ion homeostasis, and BON domain
ALO37093.1, ALO37760.1, ALO37761.1, ALO37907.1, ALO37908.1, ALO37909.1, ALO38039.1, ALO38040.1, ALO38041.1, ALO38217.1, ALO38884.1, ALO38885.1, ALO38886.1, ALO38887.1, ALO38888.1, ALO38889.1, ALO38890.1, ALO39036.1, ALO39213.1, ALO39791.1, ALO39945.1, ALO40508.1 -> Mixed, incl. BON domain, and CsbD-like
ALO37093.1, ALO38039.1, ALO38040.1, ALO38041.1, ALO38217.1, ALO38884.1, ALO38885.1, ALO38886.1, ALO38887.1, ALO38888.1, ALO38889.1, ALO38890.1, ALO39791.1, ALO39945.1, ALO40508.1 -> Mixed, incl. BON domain, and Pirin, C-terminal domain
